Selenocysteinyl-tRNA(Sec) biosynthesis in Cognatiluteimonas weifangensis

Class: Aminoacyl-tRNA biosynthesis. Proteins placed by automatic annotation (unreviewed entries).

Sub-pathway: L-seryl-tRNA(Sec) from L-serine and tRNA(Sec)
Step 1 of 1: serine--tRNA ligase (EC 6.1.1.11). Genes: serS (D0Y53_05175, A0A372DNH9)
  tRNA(Sec) + L-serine + ATP = L-seryl-tRNA(Sec) + AMP + diphosphate + H(+) [RHEA:42580]
  tRNA(Ser) + L-serine + ATP = L-seryl-tRNA(Ser) + AMP + diphosphate + H(+) [RHEA:12292]
